Organism: Proteiniborus ethanoligenes. Proteins placed by automatic annotation (unreviewed entries).

Member: pyridoxal 5'-phosphate synthase (glutamine hydrolyzing) (EC 4.3.3.6). Genes: pdxS (SAMN05660462_01932, A0A1H3QI67)
  aldehydo-D-ribose 5-phosphate + D-glyceraldehyde 3-phosphate + L-glutamine = pyridoxal 5'-phosphate + L-glutamate + phosphate + 3 H2O + H(+) [RHEA:31507]

Pathway: pyridoxal 5'-phosphate biosynthesis (cofactor biosynthesis) in Proteiniborus ethanoligenes.
